AMP biosynthesis via de novo pathway in Novacetimonas maltaceti

Class: Purine metabolism. Proteins placed by automatic annotation (unreviewed entries).

Sub-pathway: AMP from IMP
Step 1 of 2: adenylosuccinate synthase (EC 6.3.4.4). Genes: purA (KMAL_08250, A0A2S3W3L1)
  IMP + L-aspartate + GTP = N(6)-(1,2-dicarboxyethyl)-AMP + GDP + phosphate + 2 H(+) [RHEA:15753]
Step 2 of 2: adenylosuccinate lyase (EC 4.3.2.2). Genes: purB (KMAL_01050, A0A2S3W5Q4)
  (2S)-2-[5-amino-1-(5-phospho-beta-D-ribosyl)imidazole-4-carboxamido]succinate = 5-amino-1-(5-phospho-beta-D-ribosyl)imidazole-4-carboxamide + fumarate [RHEA:23920]
  N(6)-(1,2-dicarboxyethyl)-AMP = fumarate + AMP [RHEA:16853]
